DNA replication - Pantoea alfalfae
KEGG pathway palf03030
Organism: Pantoea alfalfae (Prokaryotes > Bacteria > Enterobacteria > Pantoea)
Genes are placed on KEGG's reference pathway by orthology. The organism may not use every step.
Class: Genetic Information Processing > Replication and repair

## Genes
- ligB (K6R05_00520): NAD-dependent DNA ligase LigB [K01972; EC 6.5.1.2]
- ligA (K6R05_05530): NAD-dependent DNA ligase LigA [K01972; EC 6.5.1.2]
- dnaB (K6R05_17345): replicative DNA helicase [K02314; EC 5.6.2.3]
- dnaG (K6R05_03085): DNA primase [K02316; EC 2.7.7.101]
- polA (K6R05_00425): DNA polymerase I [K02335; EC 2.7.7.7]
- dnaE (K6R05_15100): DNA polymerase III subunit alpha [K02337; EC 2.7.7.7]
- dnaN (K6R05_00010): DNA polymerase III subunit beta [K02338; EC 2.7.7.7]
- K6R05_16350: DNA polymerase III subunit chi [K02339; EC 2.7.7.7]
- holA (K6R05_13715): DNA polymerase III subunit delta [K02340; EC 2.7.7.7]
- holB (K6R05_11590): DNA polymerase III subunit delta' [K02341; EC 2.7.7.7]
- dnaQ (K6R05_14960): DNA polymerase III subunit epsilon [K02342; EC 2.7.7.7]
- dnaX (K6R05_14130): DNA polymerase III subunit gamma/tau [K02343; EC 2.7.7.7]
- K6R05_16015: DNA polymerase III subunit psi [K02344; EC 2.7.7.7]
- K6R05_08180: DNA polymerase III subunit theta [K02345; EC 2.7.7.7]
- ssb1 (K6R05_17305): single-strand DNA-binding protein [K03111]
- rnhA (K6R05_14965): ribonuclease HI [K03469; EC 3.1.26.4]
- rnhB (K6R05_15105): ribonuclease HII [K03470; EC 3.1.26.4]
